MapMan bin: Protein modification > cysteine disulfide formation > endoplasmic reticulum > protein disulfide isomerase (PDI-S)
Species: Oryza brachyantha
Database: MapMan bin assignment (PLAZA 5.0)
Identifier: 18.12.1.6
Parent bin: Protein modification > cysteine disulfide formation > endoplasmic reticulum

Genes assigned to this bin (2):
- LOC102700238 (protein disulfide isomerase-like 2-1)
- LOC102712581 (protein disulfide isomerase-like 2-2)
